Pathway: Degradation of flavonoids - Pseudomonas thivervalensis
KEGG pathway pthv00946
Organism: Pseudomonas thivervalensis (Prokaryotes > Bacteria > other Gammaproteobacteria > Pseudomonas)
Genes are placed on KEGG's reference pathway by orthology. The organism may not use every step.
Only part of this genome's gene assignments is listed here.
Class: Metabolism > Biosynthesis of other secondary metabolites

Flavonoids are polyphenolic compounds with the C6-C3-C6 skeleton structure. Natural flavonoids, including their O-glycoside and C-glycoside forms, are synthesized as plant secondary metabolites and thus ubiquitously found in foods of plant origin. Because of the potential health benefits of dietary flavonoids, there has been much interest in characterizing the involvement of gut microbiome and identifying key metabolites and their interactions. For example, equol metabolized from soy products is known to have estrogenic activity.

Reactions:
* Daidzin => Daidzein. Daidzin + H2O <=> Daidzein + beta-D-Glucose (R13051, EC 3.2.1.21). Catalysed by beta-glucosidase: CE140_12980.
* Genistin => Genistein. Genistin + H2O <=> Genistein + beta-D-Glucose (R13052, EC 3.2.1.21). Catalysed by beta-glucosidase: CE140_12980.
* Isoquercitrin => Quercetin. Isoquercitrin + H2O <=> Quercetin + beta-D-Glucose (R13065, EC 3.2.1.21). Catalysed by beta-glucosidase: CE140_12980.
* Naringenin 7-O-beta-D-glucoside => Naringenin. Naringenin 7-O-beta-D-glucoside + H2O <=> Naringenin + beta-D-Glucose (R13081, EC 3.2.1.21). Catalysed by beta-glucosidase: CE140_12980.
